# Multi-process regulation > circadian clock system > evening element regulation > Evening Complex (EC) > component ELF3

Organism: Utricularia gibba
Source: MapMan bin assignment (PLAZA 5.0)

Genes assigned to this bin (3):
- unitig_32.g11480
- unitig_8.g3567
- unitig_748.g7515

Identifier: 27.1.6.3.2
Parent bin: Multi-process regulation > circadian clock system > evening element regulation > Evening Complex (EC)
